Organism: Venustampulla echinocandica. Proteins placed by automatic annotation (unreviewed entries).

Sub-pathway: 2-oxobutanoate from L-threonine
Step 1 of 1: threonine ammonia-lyase (EC 4.3.1.19). Genes: BP5553_09966 (A0A370TB72)
  L-threonine = 2-oxobutanoate + NH4(+) [RHEA:22108]

Sub-pathway: L-isoleucine from 2-oxobutanoate
Step 1 of 4: acetolactate synthase (EC 2.2.1.6). Genes: BP5553_02128 (A0A370U2Z0)
  2 pyruvate + H(+) = (2S)-2-acetolactate + CO2 [RHEA:25249]
Step 2 of 4: ketol-acid reductoisomerase (NADP(+)) (EC 1.1.1.86); ketol-acid reductoisomerase [NAD(P)(+)] (EC 1.1.1.383). Genes: BP5553_05454 (A0A370TR77)
  (2R)-2,3-dihydroxy-3-methylbutanoate + NADP(+) = (2S)-2-acetolactate + NADPH + H(+) [RHEA:22068]
  (2R,3R)-2,3-dihydroxy-3-methylpentanoate + NADP(+) = (S)-2-ethyl-2-hydroxy-3-oxobutanoate + NADPH + H(+) [RHEA:13493]
Step 3 of 4: dihydroxy-acid dehydratase (EC 4.2.1.9). Genes: BP5553_07509 (A0A370TGQ5), BP5553_03862 (A0A370TVF8)
  (2R,3R)-2,3-dihydroxy-3-methylpentanoate = (S)-3-methyl-2-oxopentanoate + H2O [RHEA:27694]
  (2R)-2,3-dihydroxy-3-methylbutanoate = 3-methyl-2-oxobutanoate + H2O [RHEA:24809]

Not placed at a step:
Other members. Genes: BP5553_05203 (A0A370TQH9)

Pathway: L-isoleucine biosynthesis (amino-acid biosynthesis) in Venustampulla echinocandica.
